L-tryptophan degradation via kynurenine pathway in Scopulibacillus darangshiensis

Class: Amino-acid degradation. Proteins placed by automatic annotation (unreviewed entries).

Sub-pathway: L-kynurenine from L-tryptophan
Step 1 of 2: tryptophan 2,3-dioxygenase (EC 1.13.11.11). Genes: kynA (EV207_11476, A0A4R2P4S7)
  L-tryptophan + O2 = N-formyl-L-kynurenine [RHEA:24536]
